Organism: Chloroceryle aenea. Proteins placed by automatic annotation (unreviewed entries).

Other members. Genes: Phka2 (CHLAEN_R01941, A0A7K9U2D5), Phkb (CHLAEN_R06341, A0A7K9U9J2)

Pathway: glycogen metabolism (glycan biosynthesis) in Chloroceryle aenea.
